UDP-N-acetyl-alpha-D-glucosamine biosynthesis in Cricetibacter osteomyelitidis

Class: Nucleotide-sugar biosynthesis. Proteins placed by automatic annotation (unreviewed entries).

Sub-pathway: UDP-N-acetyl-alpha-D-glucosamine from N-acetyl-alpha-D-glucosamine 1-phosphate
Step 1 of 1: UDP-N-acetylglucosamine diphosphorylase (EC 2.7.7.23); glucosamine-1-phosphate N-acetyltransferase (EC 2.3.1.157). Genes: glmU (EDC44_1041, A0A4R2TGZ5)
  N-acetyl-alpha-D-glucosamine 1-phosphate + UTP + H(+) = UDP-N-acetyl-alpha-D-glucosamine + diphosphate [RHEA:13509]
  alpha-D-glucosamine 1-phosphate + acetyl-CoA = N-acetyl-alpha-D-glucosamine 1-phosphate + CoA + H(+) [RHEA:13725]
